4 hydroxyphenylacetate catabolism in Phormidium tenue NIES 30
Subsystem of EMBL GEMs Phormidium tenue NIES 30, a genome-scale metabolic model of Phormidium tenue NIES 30. It holds 4 reactions and 2 genes.
The model file names no subsystems; reactions are grouped by the subsystem or pathway that their identifiers have in BiGG, VMH, KEGG or MetaCyc, so a group may be only a fragment of its pathway.

1. 4 hydroxyphenylacetate 3 monooxygenase FADH2 (4HOXPACMOF), EC 1.14.14.9
   Flavin adenine dinucleotide reduced + O2 + 4-Hydroxyphenylacetate => Flavin adenine dinucleotide oxidized + H2O + 3-4-Dihydroxyphenylacetate  (cytosol)

2. 3 4 dihydroxyphenylacetate 2 3 dioxygenase (DHPDO), EC 1.13.11.15
   O2 + 3-4-Dihydroxyphenylacetate => H+ + 2-Hydroxy-5-carboxymethylmuconate-Semialdehyde  (cytosol)
   Genes: WP_073611302.1

3. 5 carboxymethyl 2 hydroxymuconate delta isomerase (CMHMI), EC 5.3.3.10
   5-Carboxymethyl-2-hydroxymuconate => 5-Carboxy-2-oxohept-3-enedioate  (cytosol)

4. 5 carboxy 2 oxohept 3 enedioate decarboxylation (OPTCCL)
   H+ + 5-Carboxy-2-oxohept-3-enedioate => CO2 + 2-Hydroxyhepta-2-4-dienedioate  (cytosol)
   Genes: WP_073607086.1

Genes: WP_073611302.1, WP_073607086.1